EMBL GEMs Maribacter stanieri DSM 19891: Aromatic Compounds Degradation, B Ketoadipate pathway
Organism: Maribacter stanieri DSM 19891
6 reactions and 7 genes.
The model file names no subsystems; reactions are grouped by the subsystem or pathway that their identifiers have in BiGG, VMH, KEGG or MetaCyc, so a group may be only a fragment of its pathway.

1. 4 hydroxybenzoate NADPHoxygen oxidoreductase  3 hydroxylating (4HBHYOX), EC 1.14.13.33
   4-Hydroxybenzoate + H+ + NADPH + O2 -> H2O + NADP+ + 3,4-Dihydroxybenzoate  (cytosol)
   Genes: WP_091902908.1

2. Protocatechuate 3 4 dioxygenase (PCADYOX), EC 1.13.11.3
   O2 + 3,4-Dihydroxybenzoate -> 2 H+ + Cis,cis-Butadiene-1,2,4-tricarboxylate  (cytosol)
   Genes: pcaH and pcaG

3. MUCCY kt (MUCCY_kt), EC 5.5.1.2
   H+ + Cis,cis-Butadiene-1,2,4-tricarboxylate -> 4-Carboxymuconolactone  (cytosol)
   Genes: pcaB

4. 3-oxoadipate enol-lactone hydrolase (OXOAEL), EC 3.1.1.24
   H2O + 5-Oxo-4,5-dihydrofuran-2-acetate -> H+ + 3-Oxoadipate  (cytosol)
   Genes: pcaDC

5. 3-oxoadipate CoA-transferase (3OADPCOAT), EC 2.8.3.6
   Succinyl-CoA + 3-Oxoadipate -> 3-Oxoadipyl-CoA + Succinate  (cytosol)

6. Vanillateoxygen oxidoreductase  demethylating (VNTDM), EC 1.14.13.82
   H+ + NADH + O2 + Vanillate -> Formaldehyde + H2O + NAD+ + 3,4-Dihydroxybenzoate  (cytosol)
   Genes: BM296_RS00305 and WP_091902906.1